MapMan bin: Solute transport > primary active transport > ABC superfamily > ABC1 family > subfamily ABCD transporter
Species: Daucus carota
Database: MapMan bin assignment (PLAZA 5.0)
Identifier: 24.1.3.1.3
Parent bin: Solute transport > primary active transport > ABC superfamily > ABC1 family

Genes assigned to this bin (2):
- DCAR_003505
- DCAR_016855
